# Cadherin signaling - Emydura macquarii macquarii (eastern short-necked turtle)
KEGG pathway emq04519
Organism: Emydura macquarii macquarii (eastern short-necked turtle) (Eukaryotes > Animals > Reptiles > Testudines)
Genes are placed on KEGG's reference pathway by orthology. The organism may not use every step.
Only part of this genome's gene assignments is listed here.

[Interactions and regulation (reference wiring, genes placed by orthology)]
  The complex of ABI2 + BRK1/137161785 [C3ORF10] + CYFIP1/CYFIP2 activates ARPC5 group (ARPC5, ARPC5L, ARPC3, ARPC1A, ARPC1B, ACTR3B, ACTR3, ARPC2).
  ARPC5 group activates ACTB group (ACTB, ACTG1, ACTL8, 137144330 [ACTB_G1], 137144473 [ACTB_G1]).
  WNT16 group (WNT16, WNT4, WNT1, WNT2B, WNT2, WNT5B, WNT5A, WNT6, WNT10B, WNT10A, WNT11, 137151846 [WNT4], 137153205 [WNT11]) activates the complex of LRP6/LRP5 + FZD9 group (FZD9, FZD10, FZD2, FZD8, FZD5, FZD3, FZD7, FZD1, FZD4, FZD6).
  The complex of LRP6/LRP5 + FZD9 group activates DVL3/DVL2/DVL1.
  DVL3/DVL2/DVL1 inhibits the complex of GSK3B + AXIN1/AXIN2 + APC2/APC.
  CDH4 group (CDH4, CDH5, CDH11, CDH12, CDH15, 137145828 [CDH3], 137145829 [CDH1]) dissociates from CTNND1/CTNND2 and CTNNB1.
  CTNND1/CTNND2 activates VAV3/VAV2/VAV1.
  CTNND1/CTNND2 inhibits RHOA/137155848 [RHOA].
  VAV3/VAV2/VAV1 activates CDC42 and RAC2.
  RHOA/137155848 [RHOA] activates ROCK1/ROCK2.
  ROCK1/ROCK2 indirectly activates CHUK/IKBKB/IKBKG.
  CHUK/IKBKB/IKBKG phosphorylates NFKBIA.
  NFKBIA dissociates from the complex of 137166471 [NFKB1] + RELA.
  CTNNB1 indirectly activates CTNNB1.
  CTNNB1 dissociates from CTNNA3/CTNNA2/CTNNA1.
  CTNNB1 activates the complex of TCF7 + CREBBP/EP300.
  CTNNA3/CTNNA2/CTNNA1 inhibits CHUK/IKBKB/IKBKG.
  GSK3B inhibits CTNNB1 by phosphorylation.
  AXIN1/AXIN2 activates the complex of GSK3B + APC2/APC + CSNK1A1.
  PTK2B inhibits RAC2.
  PTK2B inhibits GSK3B by phosphorylation.
  CDH4 group binds CTNNB1, JUP and CTNND1/CTNND2.
  CDH4 group activates EGFR/ERBB2, FGFR1, MET, FLT4/KDR, IGF1R/137149665 [IGF1R] and PDGFRA/PDGFRB.
  CTNND1/CTNND2 activates ARHGAP35.
  ARHGAP35 inhibits RHOA/137155848 [RHOA].
  JUP binds CTNNA3/CTNNA2/CTNNA1.
  CTNNA3/CTNNA2/CTNNA1 binds WTIP/LIMD1, ACTB group and AFDN group (AFDN, VCL, ACTN4, ACTN1).
  CTNNA3/CTNNA2/CTNNA1 activates NF2/137146568 [NF2].
  WTIP/LIMD1 indirectly activates WWTR1.
  WTIP/LIMD1 inhibits LATS1/LATS2.
  LATS1/LATS2 inhibits WWTR1 by phosphorylation.
  AFDN group binds ACTB group.
  CTNNB1 binds CTNNA3/CTNNA2/CTNNA1.
  NF2/137146568 [NF2] activates SAV1.
  SAV1 activates LATS1/LATS2 by phosphorylation.
  PCDH11X group (PCDH11X, PCDH7, PCDH20, PCDH1, 137163108 [PCDHD1]) inhibits PPP1CA/PPP1CC/PPP1CB and CTNNB1.
  PCDH19 indirectly activates the complex of GSK3B + APC2/APC + CSNK1A1.
  TAOK3/TAOK2/TAOK1 activates MAP2K3 by phosphorylation.
  MAP2K3 activates MAPK14 group (MAPK14, MAPK13, MAPK11, MAPK12) by phosphorylation.
  MAPK14 group activates TAOK3/TAOK2/TAOK1.
  EGFR/ERBB2 indirectly activates RRAS2 group (RRAS2, RRAS, MRAS, KRAS, NRAS, 137155852 [KRAS]).
  RRAS2 group activates RAF1.
  RAF1 activates MAP2K1/MAP2K2 by phosphorylation.
  MAP2K1/MAP2K2 activates MAPK1/MAPK3 by phosphorylation.
  PCDH19 binds GABRA2 group (GABRA2, GABRA4, GABRA3, GABRA5, GABRA1, GABRA6, GABRB1, GABRB3, GABRB2, GABRD, GABRE, GABRG1, GABRG3, GABRG2, GABRP, GABRQ, 137156257 [GABRP]) and the complex of ABI2 + BRK1/137161785 [C3ORF10] + CYFIP1/CYFIP2.
  The complex of ABI2 + BRK1/137161785 [C3ORF10] + CYFIP1/CYFIP2 activates ARPC5 group.
  ACTB group indirectly activates GABRA2 group.
  SHOC2 activates RRAS2 group.
  PCDH15 binds the complex of LHFPL5 group (LHFPL5, LHFPL4, LHFPL1, LHFPL6, LHFPL3, LHFPL2) + TMIE + TMC4 group (TMC4, TMC6, TMC8, TMC5, TMC7, TMC3, TMC2, TMC1) + CIB2.
  USH1C/USH1G binds MYO7A.
  WNT16 group activates the complex of LRP6/LRP5 + FZD9 group.
  The complex of LRP6/LRP5 + FZD9 group indirectly activates CTNNB1.
  CTNNB1 activates the complex of TCF7 + CREBBP/EP300.
  JUP inhibits CTNNB1.
  The complex of PKP3 + DSP + JUP binds DES.
  FAT4 binds AMOTL2/AMOTL1, the complex of MPDZ + PALS1 and ATN1.
  CELSR3/CELSR2/CELSR1 binds the complex of CELSR3/CELSR2/CELSR1 + VANGL1/VANGL2.
  VANGL1/VANGL2 activates PRICKLE2/PRICKLE3/PRICKLE1.
  WNT5B group (WNT5B, WNT5A, WNT11, 137153205 [WNT11]) activates the complex of CELSR3/CELSR2/CELSR1 + FZD9 group.
  The complex of CELSR3/CELSR2/CELSR1 + FZD9 group activates the complex of DVL3/DVL2/DVL1 + ANKRD6.
  The complex of DVL3/DVL2/DVL1 + ANKRD6 activates DAAM1/DAAM2.
  The complex of DVL3/DVL2/DVL1 + ANKRD6 indirectly activates RAC2.
  DAAM1/DAAM2 dissociates from RHOA/137155848 [RHOA].
  RHOA/137155848 [RHOA] indirectly activates MAPK8/MAPK10/MAPK9.
  RAC2 indirectly activates MAPK8/MAPK10/MAPK9.

[Genes]
  WNT2B (137160290): wingless-type MMTV integration site family, member 2 [K00182]
  WNT2 (137163676): wingless-type MMTV integration site family, member 2 [K00182]
  137151846: wingless-type MMTV integration site family, member 4 [K00408]
  WNT4 (137165166): wingless-type MMTV integration site family, member 4 [K00408]
  WNT5B (137145417): wingless-type MMTV integration site family, member 5 [K00444]
  WNT5A (137150333): wingless-type MMTV integration site family, member 5 [K00444]
  WNT6 (137167776): wingless-type MMTV integration site family, member 6 [K00445]
  WNT10B (137140985): wingless-type MMTV integration site family, member 10 [K01357]
  WNT10A (137167775): wingless-type MMTV integration site family, member 10 [K01357]
  WNT11 (137143440): wingless-type MMTV integration site family, member 11 [K01384]
  137153205: wingless-type MMTV integration site family, member 11 [K01384]
  WNT16 (137163869): wingless-type MMTV integration site family, member 16 [K01558]
  APC2 (137157519): adenomatosis polyposis coli protein [K02085]
  APC (137167179): adenomatosis polyposis coli protein [K02085]
  CTNNB1 (137162172): catenin beta 1 [K02105]
  AXIN1 (137155138): axin 1 [K02157]
  FZD2 (137158490): frizzled 2 [K02235]
  FZD3 (137158404): frizzled 3 [K02329]
  DVL3 (137145601): segment polarity protein dishevelled [K02353]
  DVL2 (137158058): segment polarity protein dishevelled [K02353]
  DVL1 (137165799): segment polarity protein dishevelled [K02353]
  FZD4 (137165971): frizzled 4 [K02354]
  FZD8 (137149221): frizzled 5/8 [K02375]
  FZD5 (137153428): frizzled 5/8 [K02375]
  FZD6 (137146180): frizzled 6 [K02376]
  FZD7 (137153487): frizzled 1/7 [K02432]
  FZD1 (137162422): frizzled 1/7 [K02432]
  137166471: nuclear factor NF-kappa-B p105 subunit [K02580]
  TCF7 (137165306): transcription factor 7 [K02620]
  FZD9 (137146484): frizzled 9/10 [K02842]
  FZD10 (137147365): frizzled 9/10 [K02842]
  LRP6 (137141930): low density lipoprotein receptor-related protein 5/6 [K03068]
  LRP5 (137148034): low density lipoprotein receptor-related protein 5/6 [K03068]
  GSK3B (137151685): glycogen synthase kinase 3 beta [K03083; EC 2.7.11.26]
  WNT1 (137140986): wingless-type MMTV integration site family, member 1 [K03209]
  EGFR (137154619): epidermal growth factor receptor [K04361; EC 2.7.10.1]
  FGFR1 (137150943): fibroblast growth factor receptor 1 [K04362; EC 2.7.10.1]
  PDGFRA (137141644): platelet-derived growth factor receptor alpha [K04363; EC 2.7.10.1]
  RAF1 (137150084): RAF proto-oncogene serine/threonine-protein kinase [K04366; EC 2.7.11.1]
  MAP2K1 (137158024): mitogen-activated protein kinase kinase 1 [K04368; EC 2.7.12.2]
  MAP2K2 (137159703): mitogen-activated protein kinase kinase 2 [K04369; EC 2.7.12.2]
  MAPK1 (137147572): mitogen-activated protein kinase 1/3 [K04371; EC 2.7.11.24]
  MAPK3 (137163585): mitogen-activated protein kinase 1/3 [K04371; EC 2.7.11.24]
  AXIN2 (137152600): axin 2 [K04385]
  CDC42 (137165167): cell division control protein 42 [K04393]
  TAOK3 (137154458): thousand and one amino acid protein kinase [K04429; EC 2.7.11.1]
  TAOK2 (137163575): thousand and one amino acid protein kinase [K04429; EC 2.7.11.1]
  TAOK1 (137164877): thousand and one amino acid protein kinase [K04429; EC 2.7.11.1]
  MAP2K3 (137144154): mitogen-activated protein kinase kinase 3 [K04432; EC 2.7.12.2]
  MAPK8 (137147139): mitogen-activated protein kinase 8/9/10 (c-Jun N-terminal kinase) [K04440; EC 2.7.11.24]
  MAPK10 (137159006): mitogen-activated protein kinase 8/9/10 (c-Jun N-terminal kinase) [K04440; EC 2.7.11.24]
  MAPK9 (137165487): mitogen-activated protein kinase 8/9/10 (c-Jun N-terminal kinase) [K04440; EC 2.7.11.24]
  MAPK14 (137142463): p38 MAP kinase [K04441; EC 2.7.11.24]
  MAPK13 (137142476): p38 MAP kinase [K04441; EC 2.7.11.24]
  MAPK11 (137163888): p38 MAP kinase [K04441; EC 2.7.11.24]
  MAPK12 (137163890): p38 MAP kinase [K04441; EC 2.7.11.24]
  CHUK (137146942): inhibitor of nuclear factor kappa-B kinase subunit alpha [K04467; EC 2.7.11.10]
  CREBBP (137155114): E1A/CREB-binding protein [K04498; EC 2.3.1.48]
  EP300 (137160755): E1A/CREB-binding protein [K04498; EC 2.3.1.48]
  PSEN1 (137159493): presenilin 1 [K04505; EC 3.4.23.-]
  VANGL1 (137151697): vang-like [K04510]
  VANGL2 (137161186): vang-like [K04510]
  PRICKLE2 (137148736): prickle [K04511]
  PRICKLE3 (137155759): prickle [K04511]
  PRICKLE1 (137163825): prickle [K04511]
  DAAM1 (137157545): dishevelled associated activator of morphogenesis [K04512]
  DAAM2 (137164157): dishevelled associated activator of morphogenesis [K04512]
  137155848: Ras homolog gene family, member A [K04513]
  RHOA (137161776): Ras homolog gene family, member A [K04513]
  ROCK1 (137152322): Rho-associated protein kinase 1 [K04514; EC 2.7.11.39]
  PSEN2 (137164189): presenilin 2 [K04522; EC 3.4.23.-]
  CELSR1 (137163920): cadherin EGF LAG seven-pass G-type receptor 1 [K04600]
  CELSR2 (137142230): cadherin EGF LAG seven-pass G-type receptor 2 [K04601]
  CELSR3 (137150358): cadherin EGF LAG seven-pass G-type receptor 3 [K04602]
  NFKBIA (137143920): NF-kappa-B inhibitor alpha [K04734]
  RELA (137150272): transcription factor p65 [K04735]
  SCN1B (137149469): voltage-gated sodium channel type I beta [K04845]
  SCN2B (137163011): voltage-gated sodium channel type II beta [K04846]
  SCN3B (137164005): voltage-gated sodium channel type III beta [K04847]
  SCN4B (137165124): voltage-gated sodium channel type IV beta [K04848]
  ERBB2 (137148441): receptor tyrosine-protein kinase erbB-2 [K05083; EC 2.7.10.1]
  137149665: insulin-like growth factor 1 receptor [K05087; EC 2.7.10.1]
  IGF1R (137158065): insulin-like growth factor 1 receptor [K05087; EC 2.7.10.1]
  PDGFRB (137165910): platelet-derived growth factor receptor beta [K05089; EC 2.7.10.1]
  FLT4 (137165981): FMS-like tyrosine kinase 4 [K05097; EC 2.7.10.1]
  KDR (137141607): kinase insert domain protein receptor [K05098; EC 2.7.10.1]
  MET (137163857): proto-oncogene tyrosine-protein kinase Met [K05099; EC 2.7.10.1]
  RYK (137147038): RYK receptor-like tyrosine kinase [K05128; EC 2.7.10.1]
  GABRA2 (137142014): gamma-aminobutyric acid receptor subunit alpha [K05175]
  GABRA4 (137142059): gamma-aminobutyric acid receptor subunit alpha [K05175]
  GABRA3 (137154012): gamma-aminobutyric acid receptor subunit alpha [K05175]
  GABRA5 (137160981): gamma-aminobutyric acid receptor subunit alpha [K05175]
  GABRA1 (137165363): gamma-aminobutyric acid receptor subunit alpha [K05175]
  GABRA6 (137165830): gamma-aminobutyric acid receptor subunit alpha [K05175]
  GABRB1 (137141977): gamma-aminobutyric acid receptor subunit beta [K05181]
  GABRB3 (137160980): gamma-aminobutyric acid receptor subunit beta [K05181]
  GABRB2 (137165370): gamma-aminobutyric acid receptor subunit beta [K05181]
  GABRD (137165752): gamma-aminobutyric acid receptor subunit delta [K05184]
  GABRE (137153284): gamma-aminobutyric acid receptor subunit epsilon [K05185]
  GABRG1 (137142057): gamma-aminobutyric acid receptor subunit gamma [K05186]
  GABRG3 (137160977): gamma-aminobutyric acid receptor subunit gamma [K05186]
  GABRG2 (137165342): gamma-aminobutyric acid receptor subunit gamma [K05186]
  137156257: gamma-aminobutyric acid receptor subunit pi [K05189]
  GABRP (137165264): gamma-aminobutyric acid receptor subunit pi [K05189]
  GABRQ (137154013): gamma-aminobutyric acid receptor subunit theta [K05192]
  ATN1 (137151618): atrophin-1 (dentatorubral-pallidoluysian atrophy protein) [K05626]
  137145829: cadherin 1, type 1, E-cadherin [K05689]
  CTNND1 (137154797): catenin (cadherin-associated protein), delta 1 [K05690]
  CTNNA3 (137156041): catenin alpha [K05691]
  CTNNA2 (137157792): catenin alpha [K05691]
  CTNNA1 (137165496): catenin alpha [K05691]
  ACTB (137144130): actin beta/gamma 1 [K05692]
  137144330: actin beta/gamma 1 [K05692]
  137144473: actin beta/gamma 1 [K05692]
  ACTG1 (137152564): actin beta/gamma 1 [K05692]
  ACTL8 (137165992): actin beta/gamma 1 [K05692]
  ACTN4 (137158805): actinin alpha 1/4 [K05699]
  ACTN1 (137159464): actinin alpha 1/4 [K05699]
  VCL (137147235): vinculin [K05700]
  AFDN (137145230): afadin [K05702]
  PTK2 (137159863): focal adhesion kinase 1 [K05725; EC 2.7.10.2]
  VAV3 (137146818): guanine nucleotide exchange factor VAV [K05730]
  VAV2 (137148810): guanine nucleotide exchange factor VAV [K05730]
  VAV1 (137161254): guanine nucleotide exchange factor VAV [K05730]
  ARHGAP35 (137158849): glucocorticoid receptor DNA-binding factor 1 [K05732]
  ENAH (137164204): enabled [K05746]
  CYFIP1 (137160971): cytoplasmic FMR1 interacting protein [K05749]
  CYFIP2 (137165908): cytoplasmic FMR1 interacting protein [K05749]
  ABI2 (137153478): abl interactor 2 [K05751]
  BRK1 (137161777): chromosome 3 open reading frame 10 [K05752]
  137161785: chromosome 3 open reading frame 10 [K05752]
  ARPC5 (137144659): actin related protein 2/3 complex, subunit 5 [K05754]
  ARPC5L (137148734): actin related protein 2/3 complex, subunit 5 [K05754]
  ARPC3 (137147488): actin related protein 2/3 complex, subunit 3 [K05756]
  ARPC1A (137144075): actin related protein 2/3 complex, subunit 1A/1B [K05757]
  ARPC1B (137144182): actin related protein 2/3 complex, subunit 1A/1B [K05757]
  ARPC2 (137167796): actin related protein 2/3 complex, subunit 2 [K05758]
  PTK2B (137142080): focal adhesion kinase 2 [K05871; EC 2.7.10.2]
  PALS1 (137159441): MAGUK p55 subfamily member 5 [K06091]
  MPDZ (137156358): multiple PDZ domain protein [K06095]
  AMOTL2 (137147039): angiomotin like [K06104]
  AMOTL1 (137166380): angiomotin like [K06104]
  PSENEN (137149460): presenilin enhancer 2 [K06170]
  NCSTN (137161187): nicastrin [K06171]
  APH1B (137144403): gamma-secretase subunit APH-1 [K06172]
  137149891: gamma-secretase subunit APH-1 [K06172]
  APH1A (137167434): gamma-secretase subunit APH-1 [K06172]
  PPP1CA (137142625): serine/threonine-protein phosphatase PP1 catalytic subunit [K06269; EC 3.1.3.16]
  PPP1CC (137147453): serine/threonine-protein phosphatase PP1 catalytic subunit [K06269; EC 3.1.3.16]
  PPP1CB (137164172): serine/threonine-protein phosphatase PP1 catalytic subunit [K06269; EC 3.1.3.16]
  VASP (137158692): vasodilator-stimulated phosphoprotein [K06274]
  CDH5 (137147758): cadherin 5, type 2, VE-cadherin [K06533]
  YWHAE (137164945): 14-3-3 protein epsilon [K06630]
  ADAM10 (137158218): disintegrin and metalloproteinase domain-containing protein 10 [K06704; EC 3.4.24.81]
  137162419: disintegrin and metalloproteinase domain-containing protein 10 [K06704; EC 3.4.24.81]
  137145828: cadherin 3, type 1, P-cadherin [K06796]
  CDH4 (137157038): cadherin 4, type 1, R-cadherin [K06797]
  CDH11 (137147760): cadherin 11, type 2, OB-cadherin [K06803]
  CDH12 (137167519): cadherin 12, type 2, N-cadherin 2 [K06804]
  CDH15 (137145822): cadherin 15, M-cadherin [K06809]
  IKBKB (137151238): inhibitor of nuclear factor kappa-B kinase subunit beta [K07209; EC 2.7.11.10]
  IKBKG (137152346): inhibitor of nuclear factor kappa-B kinase subunit gamma [K07210]
  GJA1 (137152130): gap junction alpha-1 protein [K07372]
  DES (137167786): desmin [K07610]
  137155852: GTPase KRas [K07827]
  KRAS (137160619): GTPase KRas [K07827]
  NRAS (137160267): GTPase NRas [K07828]
  RRAS2 (137148143): Ras-related protein R-Ras2 [K07830]
  RRAS (137155846): Ras-related protein R-Ras2 [K07830]
  MRAS (137167778): Ras-related protein M-Ras [K07831]
  RAC2 (137160696): Ras-related C3 botulinum toxin substrate 2 [K07860]
  LATS1 (137149085): serine/threonine-protein kinase LATS1/2 [K08791; EC 2.7.11.1]
  LATS2 (137162937): serine/threonine-protein kinase LATS1/2 [K08791; EC 2.7.11.1]
  CSNK1A1 (137165260): casein kinase 1, alpha [K08957; EC 2.7.11.1]
  JUP (137148473): junction plakoglobin [K10056]
  MYO7A (137143498): myosin VIIa [K10359]
  DSP (137166561): desmoplakin [K10381]
  YWHAZ (137146165): 14-3-3 protein beta/theta/zeta [K16197]
  YWHAQ (137150767): 14-3-3 protein beta/theta/zeta [K16197]
  YWHAB (137157144): 14-3-3 protein beta/theta/zeta [K16197]
  YWHAG (137146516): 14-3-3 protein gamma/eta [K16198]
  YWHAH (137154411): 14-3-3 protein gamma/eta [K16198]
  PCDH11X (137153248): protocadherin delta 1 [K16498]
  PCDH7 (137162649): protocadherin delta 1 [K16498]
  PCDH20 (137162787): protocadherin delta 1 [K16498]
  137163108: protocadherin delta 1 [K16498]
  PCDH1 (137165639): protocadherin delta 1 [K16498]
  PCDH15 (137156106): protocadherin-15 [K16500]
  FAT4 (137141372): protocadherin Fat 4 [K16669]
  WTIP (137147737): LIM domain-containing protein [K16682]
  LIMD1 (137162182): LIM domain-containing protein [K16682]
  137146568: merlin [K16684]
  NF2 (137154525): merlin [K16684]
  SAV1 (137157487): scaffold protein salvador [K16686]
  WWTR1 (137156767): WW domain-containing transcription regulator protein 1 [K16820]
  ROCK2 (137150752): Rho-associated protein kinase 2 [K17388; EC 2.7.11.39]
  ACTR3B (137149252): actin-related protein 3 [K18584]
  ACTR3 (137153786): actin-related protein 3 [K18584]
  SHOC2 (137146016): leucine-rich repeat protein SHOC2 [K19613]
  ANKRD6 (137141189): ankyrin repeat domain-containing protein 6 [K21435]
  USH1C (137148123): harmonin [K21877]
  USH1G (137152875): Usher syndrome type-1G protein [K21878]
  TMC4 (137151994): transmembrane channel-like protein [K21988]
  TMC6 (137152521): transmembrane channel-like protein [K21988]
  TMC8 (137152823): transmembrane channel-like protein [K21988]
  TMC5 (137155071): transmembrane channel-like protein [K21988]
  TMC7 (137155072): transmembrane channel-like protein [K21988]
  TMC3 (137158276): transmembrane channel-like protein [K21988]
  TMC2 (137161519): transmembrane channel-like protein [K21988]
  TMC1 (137166714): transmembrane channel-like protein [K21988]
  CTNND2 (137167745): catenin delta-2 [K23491]
  CIB2 (137144333): calcium and integrin-binding protein 2 [K23837]
  LHFPL5 (137142319): LHFPL tetraspan subfamily member protein [K23893]
  LHFPL4 (137147687): LHFPL tetraspan subfamily member protein [K23893]
  LHFPL1 (137153918): LHFPL tetraspan subfamily member protein [K23893]
  LHFPL6 (137163024): LHFPL tetraspan subfamily member protein [K23893]
  LHFPL3 (137163957): LHFPL tetraspan subfamily member protein [K23893]
  LHFPL2 (137167004): LHFPL tetraspan subfamily member protein [K23893]
  TMIE (137141528): transmembrane inner ear expressed protein [K23907]
  PCDH19 (137153253): protocadherin-19, delta 2 [K28837]
  PKP3 (137148022): plakophilin 3 [K28841]
